Organism: Zostera marina. Proteins placed by automatic annotation (unreviewed entries).

Sub-pathway: N-acetyl-alpha-D-glucosamine 1-phosphate from alpha-D-glucosamine 6-phosphate (route I)
Step 1 of 2: glucosamine-phosphate N-acetyltransferase (EC 2.3.1.4). Genes: ZOSMA_44G01060 (A0A0K9P0X7)
  D-glucosamine 6-phosphate + acetyl-CoA = N-acetyl-D-glucosamine 6-phosphate + CoA + H(+) [RHEA:10292]
Step 2 of 2: phosphoacetylglucosamine mutase (EC 5.4.2.3). Genes: ZOSMA_123G00420 (A0A0K9Q0L2)
  N-acetyl-alpha-D-glucosamine 1-phosphate = N-acetyl-D-glucosamine 6-phosphate [RHEA:23804]

Not placed at a step:
Other members. Genes: ZOSMA_5G00110 (A0A0K9NTP9), ZOSMA_31G01130 (A0A0K9PBF3)

Pathway: UDP-N-acetyl-alpha-D-glucosamine biosynthesis (nucleotide-sugar biosynthesis) in Zostera marina.
